Organism: Beta vulgaris subsp. vulgaris
Source: MapMan bin assignment (MapMan store resource 534)

Genes assigned to this bin (2):
- bv2_030070_rqyy
- bv5_113140_paxf

MapMan bin: Protein homeostasis > ubiquitin-proteasome system > 26S proteasome > 20S core particle > alpha-type components > component alpha type-3
Identifier: 19.2.5.1.1.3
Parent bin: Protein homeostasis > ubiquitin-proteasome system > 26S proteasome > 20S core particle > alpha-type components
